Organism: Pseudoluteimonas lycopersici. Proteins placed by automatic annotation (unreviewed entries).

Member: 3-deoxy-8-phosphooctulonate synthase (EC 2.5.1.55). Genes: kdsA (FNZ56_00625, A0A516V1U3)
  D-arabinose 5-phosphate + phosphoenolpyruvate + H2O = 3-deoxy-alpha-D-manno-2-octulosonate-8-phosphate + phosphate [RHEA:14053]
Member: Kdo2-lipid IVA acyltransferase (EC 2.3.1.241). Genes: lpxL (FNZ56_07435, A0A516V5A5)
  an alpha-Kdo-(2->4)-alpha-Kdo-(2->6)-lipid IVA + a fatty acyl-[ACP] = an alpha-Kdo-(2->4)-alpha-Kdo-(2->6)-(acyl)-lipid IVA + holo-[ACP] [RHEA:69396]

Pathway: lipopolysaccharide biosynthesis (bacterial outer membrane biogenesis) in Pseudoluteimonas lycopersici.
